MapMan bin: DNA damage response > nucleotide excision repair (NER) > DNA repair endonuclease (XPG)
Species: Helianthus annuus
Database: MapMan bin assignment (PLAZA 5.0)
Identifier: 14.6.5
Parent bin: DNA damage response > nucleotide excision repair (NER)

Genes assigned to this bin (1):
- HanXRQChr14g0450181
